LPS lipid A biosynthesis in Enterovirga rhinocerotis

Class: Bacterial outer membrane biogenesis. Proteins placed by automatic annotation (unreviewed entries).

Member: glucosamine-1-phosphate N-acetyltransferase (EC 2.3.1.157); UDP-N-acetylglucosamine diphosphorylase (EC 2.7.7.23). Genes: glmU (EV668_4533, A0A4R7BLB2)
  alpha-D-glucosamine 1-phosphate + acetyl-CoA = N-acetyl-alpha-D-glucosamine 1-phosphate + CoA + H(+) [RHEA:13725]
  N-acetyl-alpha-D-glucosamine 1-phosphate + UTP + H(+) = UDP-N-acetyl-alpha-D-glucosamine + diphosphate [RHEA:13509]
Member: UDP-3-O-(3-hydroxymyristoyl)glucosamine N-acyltransferase (EC 2.3.1.191). Genes: lpxD (EV668_0850, A0A4R7C8F1)
  a UDP-3-O-[(3R)-3-hydroxyacyl]-alpha-D-glucosamine + a (3R)-hydroxyacyl-[ACP] = a UDP-2-N,3-O-bis[(3R)-3-hydroxyacyl]-alpha-D-glucosamine + holo-[ACP] + H(+) [RHEA:53836]
